A KEGG organism pathway
Organism: Mariniflexile litorale (Prokaryotes > Bacteria > Bacteroidota > Mariniflexile)
The steps and any description are KEGG's general ones. This genome's genes are matched to them by orthology.
Only part of this genome's gene assignments is listed here.

Reactions
2,5-Dichloro-carboxymethylenebut-2-en-4-olide => 2,5-Dichloro-4-oxohex-2-enedioate. 2,5-Dichloro-carboxymethylenebut-2-en-4-olide + H2O <=> 2,5-Dichloro-4-oxohex-2-enedioate (R06835, EC 3.1.1.45). Catalysed by carboxymethylenebutenolidase: QLS71_010610.
Chloroacetic acid => Glycolate. Chloroacetic acid + H2O <=> Glycolate + Hydrochloric acid (R05287, EC 3.8.1.2). Catalysed by 2-haloacid dehalogenase: QLS71_014605.
cis-2-Chloro-4-carboxymethylenebut-2-en-1,4-olide => 2-Chloromaleylacetate. cis-2-Chloro-4-carboxymethylenebut-2-en-1,4-olide + H2O <=> 2-Chloromaleylacetate (R05511, EC 3.1.1.45). Catalysed by carboxymethylenebutenolidase: QLS71_010610.
trans-4-Carboxymethylenebut-2-en-4-olide => 2-Maleylacetate. trans-4-Carboxymethylenebut-2-en-4-olide + H2O <=> 2-Maleylacetate (R06838, EC 3.1.1.45). Catalysed by carboxymethylenebutenolidase: QLS71_010610.
cis-4-Carboxymethylenebut-2-en-4-olide => 2-Maleylacetate. cis-4-Carboxymethylenebut-2-en-4-olide + H2O <=> 2-Maleylacetate (R03893, EC 3.1.1.45). Catalysed by carboxymethylenebutenolidase: QLS71_010610.
Protoanemonin => cis-Acetylacrylate. Protoanemonin + H2O <=> cis-Acetylacrylate (R05510, EC 3.1.1.45). Catalysed by carboxymethylenebutenolidase: QLS71_010610.
4-Chlorocatechol => 5-Chloro-2-hydroxymuconic semialdehyde. 4-Chlorocatechol + Oxygen <=> 5-Chloro-2-hydroxymuconic semialdehyde (R05406, EC 1.13.11.2). Catalysed by catechol 2,3-dioxygenase: QLS71_006380.
2,3,5-Trichlorodienelactone => 2,3,5-Trichloromaleylacetate. 2,3,5-Trichlorodienelactone + H2O <=> 2,3,5-Trichloromaleylacetate (R09136, EC 3.1.1.45). Catalysed by carboxymethylenebutenolidase: QLS71_010610.

This pathway is Chlorocyclohexane and chlorobenzene degradation - Mariniflexile litorale.
KEGG pathway mlil00361
Class: Metabolism > Xenobiotics biodegradation and metabolism
